One subsystem of Path2Models BMID000000141277, a genome-scale metabolic model of Culex quinquefasciatus: 14 reactions and 22 genes.
The model assigns no subsystems; reactions are grouped by the KEGG pathway of their KEGG reaction, so a group may be only a fragment of its pathway. Arrows are two-way because the pipeline did not curate directions.

- Dolichyl phosphate + MNXM9273 <=> Dolichyl phosphate D-mannose + MNXM9265 in the intracellular. MNXR36298_i (EC 2.4.1.260), encoded by CpipJ_CPIJ009375.
- Dolichyl phosphate + MNXM9262 <=> Dolichyl phosphate D-mannose + (alpha-D-Mannosyl)4-beta-D-mannosyl-diacetylchitobiosyldiphosphodolichol in the intracellular. R06258_c (EC 2.4.1.258), encoded by CpipJ_CPIJ010838.
- GDP-alpha-D-mannose + MNXM9326 <=> GDP(2-) + (alpha-D-Mannosyl)4-beta-D-mannosyl-diacetylchitobiosyldiphosphodolichol in the intracellular. glycosyl transferase family 1 protein (EC 2.4.1.131), encoded by CpipJ_CPIJ017415.
- GDP-beta-L-fucose(2-) + MNXM4136 <=> GDP(2-) + MNXM9279 in the intracellular. MNXR59989_i (EC 2.4.1.68), encoded by CpipJ_CPIJ008380.
- GDP(2-) + beta-D-Mannosyldiacetylchitobiosyldiphosphodolichol <=> N,N'-Diacetylchitobiosyldiphosphodolichol + GDP-alpha-D-mannose in the intracellular. GDPmannose:chitobiosyldiphosphodolichol beta-D-mannosyltransferase (EC 2.4.1.142), encoded by CpipJ_CPIJ007482.
- H(+) + UDP + N,N'-Diacetylchitobiosyldiphosphodolichol <=> UDP-N-acetyl-alpha-D-glucosamine(2-) + N-Acetyl-D-glucosaminyldiphosphodolichol in the intracellular. UDP-N-acetyl-D-glucosamine:N-acetyl-D-glucosaminyl diphosphodolichol N-acetyl-D-glucosaminyltransferase (EC 2.4.1.141), encoded by CpipJ_CPIJ004014 or CpipJ_CPIJ019143 or CpipJ_CPIJ012472.
- UDP + MNXM4136 <=> UDP-N-acetyl-alpha-D-glucosamine(2-) + MNXM7900 in the intracellular. MNXR59986_i (EC 2.4.1.143), encoded by CpipJ_CPIJ003883 or CpipJ_CPIJ003884.
- 2 H2O + MNXM9313 <=> 2 D-mannopyranose + MNXM7900 in the intracellular. R05984_c (EC 3.2.1.114), encoded by CpipJ_CPIJ009720.
- 4 H2O + MNXM6479 <=> 4 D-mannopyranose + MNXM9328 in the intracellular. R05982_c (EC 3.2.1.113), encoded by CpipJ_CPIJ003661 or CpipJ_CPIJ009935.
- UDP + MNXM9313 <=> UDP-N-acetyl-alpha-D-glucosamine(2-) + MNXM9328 in the intracellular. R05983_c (EC 2.4.1.101), encoded by CpipJ_CPIJ003929.
- UDP + MNXM9270 <=> MNXM4136 + UDP-N-acetyl-alpha-D-glucosamine(2-) in the intracellular. MNXR59988_i (EC 2.4.1.145), encoded by CpipJ_CPIJ009168.
- H2O + MNXM6479 <=> D-mannopyranose + MNXM7899 in the intracellular. alpha 1,2-mannosyloligosaccharide alpha-D-mannohydrolase (EC 3.2.1.113), encoded by CpipJ_CPIJ003661 or CpipJ_CPIJ009935.
- GDP-alpha-D-mannose + MNXM9296 <=> GDP(2-) + MNXM9326 in the intracellular. GDP-mannose:glycolipid 1,2-alpha-D-mannosyltransferase (EC 2.4.1.131), encoded by CpipJ_CPIJ017415.
- Dolichyl diphosphate + MNXM9288 <=> Protein asparagine + MNXM9308 in the intracellular. R05976_c (EC 2.4.99.18), encoded by CpipJ_CPIJ008679 or CpipJ_CPIJ015587 or CpipJ_CPIJ000179 or CpipJ_CPIJ003124 or CpipJ_CPIJ003512 or CpipJ_CPIJ005168 or CpipJ_CPIJ005611.

Genes: CpipJ_CPIJ004014, CpipJ_CPIJ019143, CpipJ_CPIJ012472, CpipJ_CPIJ009375, CpipJ_CPIJ010838, CpipJ_CPIJ008380, CpipJ_CPIJ003883, CpipJ_CPIJ003884, CpipJ_CPIJ009720, CpipJ_CPIJ003661, CpipJ_CPIJ009935, CpipJ_CPIJ009168, CpipJ_CPIJ017415, CpipJ_CPIJ008679, CpipJ_CPIJ015587, CpipJ_CPIJ000179, CpipJ_CPIJ003124, CpipJ_CPIJ003512, CpipJ_CPIJ005168, CpipJ_CPIJ005611, CpipJ_CPIJ007482, CpipJ_CPIJ003929

Subsystem: Various types of N-glycan biosynthesis